Valine, leucine, and isoleucine metabolism in Marinobacter santoriniensis NKSG1
Subsystem of EMBL GEMs Marinobacter santoriniensis NKSG1, a genome-scale metabolic model of Marinobacter santoriniensis NKSG1. It holds 21 reactions and 19 genes.
The model file names no subsystems; reactions are grouped by the subsystem or pathway that their identifiers have in BiGG, VMH, KEGG or MetaCyc, so a group may be only a fragment of its pathway.

- H2O + (S)-3-Hydroxyisobutyryl-CoA → CoA + H+ + 3-Hydroxy-2-methylpropanoate in the cytosol. 3-hydroxyisobutyryl-CoA hydrolase (EC 3.1.2.4), no gene assigned.
- NAD+ + 3-Hydroxy-2-methylpropanoate → H+ + NADH + (S)-Methylmalonate semialdehyde in the cytosol. 3-hydroxyisobutyrate dehydrogenase (EC 1.1.1.35), encoded by WP_008937534.1.
- O2 + 2 Isobutyryl-CoA → 2 H2O + 2 2-Methylprop-2-enoyl-CoA in the cytosol. Acyl CoA dehydrogenase  isobutyryl CoA (EC 1.3.99.2), encoded by WP_008937531.1.
- (R)-2,3-Dihydroxy-3-methylbutanoate → 3-Methyl-2-oxobutanoate + H2O in the cytosol. Dihydroxy-acid dehydratase (2,3-dihydroxy-3-methylbutanoate) (EC 4.2.1.9), encoded by WP_008937245.1 or WP_008938027.1 or WP_040886923.1.
- 3-Methyl-2-oxobutanoate + Acetyl-CoA + H2O → 3-Carboxy-3-hydroxy-4-methylpentanoate + CoA + H+ in the cytosol. 2-isopropylmalate synthase (EC 2.3.3.13), encoded by WP_008937170.1 or WP_008938595.1.
- 2-Isopropylmaleate + H2O ⇌ 3-Carboxy-3-hydroxy-4-methylpentanoate in the cytosol. 2-isopropylmalate hydratase (EC 4.2.1.33), encoded by WP_008938455.1 and WP_008938456.1.
- H2O + NAD+ + L-Valine ⇌ 3-Methyl-2-oxobutanoate + H+ + NADH + Ammonium in the cytosol. Valine dehydrogenase (EC 1.4.1.23, 1.4.1.9), encoded by WP_040886843.1.
- 2-Oxoglutarate + L-Valine ⇌ 3-Methyl-2-oxobutanoate + L-Glutamate in the cytosol. Valine transaminase (EC 2.6.1.6), encoded by WP_008940728.1.
- 3-Methyl-2-oxobutanoate + L-Alanine → Pyruvate + L-Valine in the cytosol. Valine-pyruvate aminotransferase (EC 2.6.1.66), encoded by WP_008937976.1.
- 2-Oxobutanoate + H+ + Pyruvate → (S)-2-Aceto-2-hydroxybutanoate + CO2 in the cytosol. 2-aceto-2-hydroxybutanoate synthase (EC 2.2.1.6), encoded by (WP_008937611.1 and WP_008937612.1) or (WP_008940822.1 and WP_008940823.1).
- (S)-2-Aceto-2-hydroxybutanoate + H+ + NADPH ⇌ (R)-2,3-Dihydroxy-3-methylpentanoate + NADP+ in the cytosol. Ketol-acid reductoisomerase (2-Acetolactate) (EC 1.1.1.86), encoded by WP_008940824.1.
- (R)-2,3-Dihydroxy-3-methylpentanoate → (S)-3-Methyl-2-oxopentanoate + H2O in the cytosol. Dihydroxy-acid dehydratase (2,3-dihydroxy-3-methylpentanoate) (EC 4.2.1.9), encoded by WP_008937245.1 or WP_008938027.1 or WP_040886923.1.
- 2-Oxoglutarate + L-Isoleucine ⇌ (S)-3-Methyl-2-oxopentanoate + L-Glutamate in the cytosol. Isoleucine transaminase (EC 2.6.1.42), encoded by WP_008940728.1.
- 4-Methyl-2-oxopentanoate + L-Glutamate → 2-Oxoglutarate + L-Leucine in the cytosol. Leucine transaminase (irreversible) (EC 2.6.1.67), encoded by WP_008940728.1.
- H2O + L-Leucine + NAD+ ⇌ 4-Methyl-2-oxopentanoate + H+ + NADH + Ammonium in the cytosol. L leucine dehydrogenase (EC 1.4.1.9), encoded by WP_040886843.1.
- H+ + 2 Pyruvate → (S)-2-Acetolactate + CO2 in the cytosol. Acetolactate synthase (EC 2.2.1.6), encoded by (WP_008937611.1 and WP_008937612.1) or (WP_008940822.1 and WP_008940823.1).
- (R)-2,3-Dihydroxy-3-methylbutanoate + NADP+ ⇌ (S)-2-Acetolactate + H+ + NADPH in the cytosol. Ketol-acid reductoisomerase (2,3-dihydroxy-3-methylbutanoate) (EC 1.1.1.86), encoded by WP_008940824.1.
- 3-Carboxy-2-hydroxy-4-methylpentanoate + NAD+ → 3-Carboxy-4-methyl-2-oxopentanoate + H+ + NADH in the cytosol. 3-isopropylmalate dehydrogenase (EC 1.1.1.85), encoded by WP_008938454.1.
- 3-Carboxy-4-methyl-2-oxopentanoate + H+ → 4-Methyl-2-oxopentanoate + CO2 in the cytosol. 2-Oxo-4-methyl-3-carboxypentanoate decarboxylation (EC 1.1.1.85), spontaneous (no gene).
- 3-Carboxy-2-hydroxy-4-methylpentanoate ⇌ 2-Isopropylmaleate + H2O in the cytosol. 3-isopropylmalate dehydratase (EC 4.2.1.33), encoded by WP_008938455.1 and WP_008938456.1.
- L-Threonine → 2-Oxobutanoate + Ammonium in the cytosol. L-threonine deaminase (EC 4.3.1.19), encoded by WP_083871058.1.

Genes: WP_008937611.1, WP_008937612.1, WP_008940822.1, WP_008940823.1, WP_008937531.1, WP_008937245.1, WP_008938027.1, WP_040886923.1, WP_008937534.1, WP_008940728.1, WP_008938454.1, WP_008938455.1, WP_008938456.1, WP_008937170.1, WP_008938595.1, WP_008940824.1, WP_040886843.1, WP_083871058.1, WP_008937976.1